MapMan bin: Lipid metabolism > sphingolipid biosynthesis > glycosylinositol phosphorylceramide (GIPC) biosynthesis > inositol phosphorylceramide glucuronosyltransferase (IPUT1)
Species: Actinidia chinensis
Database: MapMan bin assignment (PLAZA 5.0)
Identifier: 5.4.14.2
Parent bin: Lipid metabolism > sphingolipid biosynthesis > glycosylinositol phosphorylceramide (GIPC) biosynthesis

Genes assigned to this bin (1):
- Actinidia40003
